One subsystem of AGORA2 Blautia producta ERR171261, a genome-scale metabolic model of Blautia producta ERR171261, version 2.01: 9 reactions and 12 genes.

1. Alanine dehydrogenase (EC 1.4.1.1)
   L-alanine + Water + Nicotinamide adenine dinucleotide <=> proton + Nicotinamide adenine dinucleotide - reduced + Ammonium + Pyruvate  (cytosol)
   Genes: ERR171261.contigs.RAST.CDS.3216

2. Alanine Racemase, EC 5.1.1.1
   L-alanine <=> D-alanine  (cytosol)
   Genes: ERR171261.contigs.RAST.CDS.5404

3. D-alanine--D-alanine ligase (EC 6.3.2.4)
   2 D-alanine + ATP => ADP + D-Alanyl-D-alanine + proton + hydrogenphosphate  (cytosol)

4. Argininosuccinate Synthase, EC 6.3.4.5
   L-aspartate + ATP + L-citrulline => AMP + N(omega)-(L-Arginino)succinate + proton + Diphosphate  (cytosol)
   Genes: ERR171261.contigs.RAST.CDS.3982

5. Argininosuccinate Lyase, EC 4.3.2.1
   N(omega)-(L-Arginino)succinate <=> L-arginine + Fumarate  (cytosol)
   Genes: ERR171261.contigs.RAST.CDS.2819 or ERR171261.contigs.RAST.CDS.4505

6. Asparagine Synthase (Glutamine-Hydrolysing), EC 6.3.5.4
   L-aspartate + ATP + L-glutamine + Water => AMP + L-asparagine + L-glutamate + proton + Diphosphate  (cytosol)
   Genes: ERR171261.contigs.RAST.CDS.3147

7. Aspartate Transaminase, EC 2.6.1.1
   2-Oxoglutarate + L-aspartate <=> L-glutamate + Oxaloacetate  (cytosol)
   Genes: ERR171261.contigs.RAST.CDS.5168 or ERR171261.contigs.RAST.CDS.3401 or ERR171261.contigs.RAST.CDS.2943 or ERR171261.contigs.RAST.CDS.5897

8. asparagine synthetase, EC 6.3.1.1
   L-aspartate + ATP + Ammonium => AMP + L-asparagine + proton + Diphosphate  (cytosol)
   Genes: ERR171261.contigs.RAST.CDS.1594

9. L-aspartase, EC 4.3.1.1
   L-aspartate => Fumarate + Ammonium  (cytosol)
   Genes: ERR171261.contigs.RAST.CDS.2593

Genes: ERR171261.contigs.RAST.CDS.3216, ERR171261.contigs.RAST.CDS.5404, ERR171261.contigs.RAST.CDS.2819, ERR171261.contigs.RAST.CDS.4505, ERR171261.contigs.RAST.CDS.3982, ERR171261.contigs.RAST.CDS.3147, ERR171261.contigs.RAST.CDS.1594, ERR171261.contigs.RAST.CDS.2593, ERR171261.contigs.RAST.CDS.5168, ERR171261.contigs.RAST.CDS.3401, ERR171261.contigs.RAST.CDS.2943, ERR171261.contigs.RAST.CDS.5897

Subsystem: Alanine and aspartate metabolism